A KEGG organism pathway
Organism: Pedobacter heparinus (Prokaryotes > Bacteria > Bacteroidota > Pedobacter)
Derived from the reference map by orthology, which does not show that the pathway is active here.

Reactions
L-Alanine <=> D-Alanine (R00401, EC 5.1.1.1). Catalysed by Alr-MurF fusion protein: Phep_3032.
D-Alanine => D-Alanyl-D-alanine. ATP + 2 D-Alanine <=> ADP + Orthophosphate + D-Alanyl-D-alanine (R01150, EC 6.3.2.4). Catalysed by D-alanine-D-alanine ligase: Phep_1847.
D-Glutamate => UDP-N-acetylmuramoyl-L-alanyl-D-glutamate. ATP + UDP-N-acetylmuramoyl-L-alanine + D-Glutamate <=> ADP + Orthophosphate + UDP-N-acetylmuramoyl-L-alanyl-D-glutamate (R02783, EC 6.3.2.9). Catalysed by UDP-N-acetylmuramoylalanine--D-glutamate ligase: Phep_3328.
N-Acetyl-D-glutamate <=> N-Acetyl-L-glutamate (R13097, EC 5.1.1.25). Catalysed by L-Ala-D/L-Glu epimerase / N-acetyl-D-glutamate racemase: Phep_0097, Phep_1442.
L-Glutamate <=> D-Glutamate (R00260, EC 5.1.1.3). Catalysed by glutamate racemase: Phep_0989, Phep_3042.
LL-2,6-Diaminoheptanedioate <=> meso-2,6-Diaminoheptanedioate (R02735, EC 5.1.1.7). Catalysed by diaminopimelate epimerase: Phep_0208.
meso-2,6-Diaminoheptanedioate => L-Lysine. meso-2,6-Diaminoheptanedioate <=> L-Lysine + CO2 (R00451, EC 4.1.1.20). Catalysed by diaminopimelate decarboxylase: Phep_2332.

This pathway is D-Amino acid metabolism - Pedobacter heparinus.
KEGG pathway phe00470
Class: Metabolism > Metabolism of other amino acids
